Organism: Pseudomonas thivervalensis. Proteins placed by automatic annotation (unreviewed entries).

Sub-pathway: N(2)-acetyl-L-ornithine from L-glutamate
Step 1 of 4: amino-acid N-acetyltransferase (EC 2.3.1.1). Genes: argA (CEQ51_27125, A0A176NLK0)
  L-glutamate + acetyl-CoA = N-acetyl-L-glutamate + CoA + H(+) [RHEA:24292]
Step 1 of 4: amino-acid N-acetyltransferase (EC 2.3.1.1); glutamate N-acetyltransferase (EC 2.3.1.35). Genes: argJ (CEQ51_22240, A0A2Z4ZFJ1)
  L-glutamate + acetyl-CoA = N-acetyl-L-glutamate + CoA + H(+) [RHEA:24292]
  N(2)-acetyl-L-ornithine + L-glutamate = N-acetyl-L-glutamate + L-ornithine [RHEA:15349]
Step 2 of 4: acetylglutamate kinase (EC 2.7.2.8). Genes: argB (CEQ51_27700, A0A176NLW7)
  N-acetyl-L-glutamate + ATP = N-acetyl-L-glutamyl 5-phosphate + ADP [RHEA:14629]
Step 3 of 4: N-acetyl-gamma-glutamyl-phosphate reductase (EC 1.2.1.38). Genes: argC (CEQ51_25570, A0A176NKH2), argC (CEQ51_02155, A0A2Z4ZLD7)
  N-acetyl-L-glutamate 5-semialdehyde + phosphate + NADP(+) = N-acetyl-L-glutamyl 5-phosphate + NADPH + H(+) [RHEA:21588]
Step 4 of 4: acetylornithine transaminase (EC 2.6.1.11). Genes: argD (CEQ51_21520, A0A176NRU3), argD (CEQ51_23335, A0A2Z4ZGU7)
  N(2)-acetyl-L-ornithine + 2-oxoglutarate = N-acetyl-L-glutamate 5-semialdehyde + L-glutamate [RHEA:18049]

Sub-pathway: carbamoyl phosphate from bicarbonate
Step 1 of 1: carbamoyl-phosphate synthase (glutamine-hydrolyzing) (EC 6.3.5.5). Genes: carA (CEQ51_16170, A0A176NPB5)
  hydrogencarbonate + L-glutamine + 2 ATP + H2O = carbamoyl phosphate + L-glutamate + 2 ADP + phosphate + 2 H(+) [RHEA:18633]
  L-glutamine + H2O = L-glutamate + NH4(+) [RHEA:15889]
Step 1 of 1: carbamoyl-phosphate synthase (glutamine-hydrolyzing) (EC 6.3.5.5); carbamoyl-phosphate synthase (ammonia) (EC 6.3.4.16). Genes: carB (CEQ51_16165, A0A2Z4ZD08)
  hydrogencarbonate + L-glutamine + 2 ATP + H2O = carbamoyl phosphate + L-glutamate + 2 ADP + phosphate + 2 H(+) [RHEA:18633]
  hydrogencarbonate + NH4(+) + 2 ATP = carbamoyl phosphate + 2 ADP + phosphate + 2 H(+) [RHEA:18029]

Sub-pathway: L-arginine from L-ornithine and carbamoyl phosphate
Step 2 of 3: argininosuccinate synthase (EC 6.3.4.5). Genes: argG (CEQ51_21880, A0A176NRB9)
  L-citrulline + L-aspartate + ATP = 2-(N(omega)-L-arginino)succinate + AMP + diphosphate + H(+) [RHEA:10932]
Step 3 of 3: argininosuccinate lyase (EC 4.3.2.1). Genes: argH (CEQ51_07590, A0A176NEE0), argH (CEQ51_27430, A0A176NLH3)
  2-(N(omega)-L-arginino)succinate = fumarate + L-arginine [RHEA:24020]

Pathway: L-arginine biosynthesis (amino-acid biosynthesis) in Pseudomonas thivervalensis.
